One subsystem of EMBL GEMs Deferribacter desulfuricans SSM1, a genome-scale metabolic model of Deferribacter desulfuricans SSM1: 3 reactions and 3 genes.
The model file names no subsystems; reactions are grouped by the subsystem or pathway that their identifiers have in BiGG, VMH, KEGG or MetaCyc, so a group may be only a fragment of its pathway.

- ATP + Butyrate (n-C4:0) → ADP + Butanoyl phosphate in the cytosol. Butyrate kinase (EC 2.7.2.7), encoded by WP_013007956.1.
- Butanoyl-CoA + Phosphate ⇌ CoA + Butanoyl phosphate in the cytosol. Phosphate butyryltransferase (EC 2.3.1.19), encoded by WP_013007955.1.
- CO2 + H2O ⇌ H+ + Bicarbonate in the cytosol. HCO3 equilibration reaction (EC 4.2.1.1), encoded by WP_013008632.1 (can also be spontaneous).

Genes: WP_013007956.1, WP_013008632.1, WP_013007955.1

Subsystem: Butanoate metabolism